RNA processing > RNA modification > N6-threonylcarbamoylation > mitochondrial tRNA threonylcarbamoyl transferase
Selaginella moellendorffii, MapMan bin assignment (PLAZA 5.0)

Identifier: 16.5.2.3
Parent bin: RNA processing > RNA modification > N6-threonylcarbamoylation

Genes assigned to this bin (1):
- SMO271G0013
